AGORA2 Intestinimonas butyriciproducens AF211: Histidine metabolism
Organism: Intestinimonas butyriciproducens AF211
11 reactions and 12 genes.
Reactions are grouped by the subsystem they have in other AGORA2 strains.

- ATP + 5-Phospho-alpha-D-ribose 1-diphosphate -> Diphosphate + 1-(5-Phosphoribosyl)-ATP in the cytoplasm. ATP phosphoribosyltransferase (EC 2.4.2.17), encoded by IB211_RS07260 or (unknown gene and IB211_RS07255).
- H2O + 1-(5-Phosphoribosyl)-ATP -> H+ + Diphosphate + 1-(5-Phosphoribosyl)-AMP in the cytoplasm. phosphoribosyl-ATP pyrophosphatase (EC 3.6.1.31), encoded by (IB211_RS07295 or IB211_RS07300) and (IB211_RS07300 or IB211_RS07295).
- H2O + 1-(5-Phosphoribosyl)-AMP -> 1-(5-Phosphoribosyl)-5-[(5-phosphoribosylamino)methylideneamino]imidazole-4-carboxamide in the cytoplasm. phosphoribosyl-AMP cyclohydrolase (EC 3.5.4.19), encoded by (IB211_RS07300 or IB211_RS07295) and (IB211_RS07300 or IB211_RS07295).
- 1-(5-Phosphoribosyl)-5-[(5-phosphoribosylamino)methylideneamino]imidazole-4-carboxamide <-> 5-[(5-phospho-1-deoxyribulos-1-ylamino)methylideneamino]-1-(5-phosphoribosyl)imidazole-4-carboxamide in the cytoplasm. 1-(5-phosphoribosyl)-5-[(5-phosphoribosylamino)methylideneamino)imidazole-4-carboxamide isomerase (EC 5.3.1.16), encoded by IB211_RS07280.
- L-glutamine + 5-[(5-phospho-1-deoxyribulos-1-ylamino)methylideneamino]-1-(5-phosphoribosyl)imidazole-4-carboxamide -> 5-Amino-1-(5-Phospho-D-ribosyl)imidazole-4-carboxamide + D-erythro-1-(Imidazol-4-yl)glycerol 3-phosphate + L-glutamate + H+ in the cytoplasm. Imidazole-glycerol-3-phosphate synthase (EC 2.4.2.-), encoded by IB211_RS07275 and IB211_RS07285.
- D-erythro-1-(Imidazol-4-yl)glycerol 3-phosphate -> H2O + 3-(Imidazol-4-yl)-2-oxopropyl phosphate in the cytoplasm. imidazoleglycerol-phosphate dehydratase (EC 4.2.1.19), encoded by IB211_RS07270.
- 2-Oxoglutarate + L-Histidinol phosphate <-> L-glutamate + 3-(Imidazol-4-yl)-2-oxopropyl phosphate in the cytoplasm. Histidinol-phosphate aminotransferase (EC 2.6.1.9), encoded by unknown gene and IB211_RS07015.
- H2O + L-Histidinol phosphate -> L-Histidinol + phosphate in the cytoplasm. histidinol-phosphatase (EC 3.1.3.15), encoded by IB211_RS13835.
- L-Histidinol + NAD+ <-> H+ + L-Histidinal + NADH in the cytoplasm. L-histidinol:NAD+ oxidoreductase, encoded by IB211_RS07265.
- H2O + L-Histidinal + NAD+ -> 2 H+ + L-histidine + NADH in the cytoplasm. L-histidinal:NAD+ oxidoreductase, encoded by IB211_RS07265.
- H2O + imidazole-4-acetaldehyde + NAD+ -> 2 H+ + imidazol-4-ylacetate + NADH in the cytoplasm. Imidazole Acetaldeyde Dehydrogenase (EC 1.2.1.3), encoded by IB211_RS13585.